Organism: Solanum lycopersicum
Source: MapMan bin assignment (MapMan store resource 539)

Genes assigned to this bin (47):
- LOC101244272 (EamA-like transporter family protein)
- LOC101246983 (WAT1-related protein At5g40240-like)
- LOC101247182 (WAT1-related protein At4g08300)
- LOC101249688 (WAT1-related protein At1g09380-like)
- LOC101249776 (WAT1-related protein At5g07050)
- LOC101249913 (protein WALLS ARE THIN 1)
- LOC101249918 (WAT1-related protein At3g28050-like)
- LOC101250968 (WAT1-related protein At1g09380)
- LOC101251116 (WAT1-related protein At4g19185-like)
- LOC101251708 (WAT1-related protein At4g19185)
- LOC101252079 (WAT1-related protein At1g43650)
- LOC101252887 (WAT1-related protein At2g39510)
- LOC101253717 (WAT1-related protein At3g30340-like)
- LOC101256713 (WAT1-related protein At1g09380)
- LOC101257013 (WAT1-related protein At1g09380-like)
- LOC101257305 (WAT1-related protein At1g09380)
- LOC101257604 (WAT1-related protein At1g09380)
- LOC101257712 (WAT1-related protein At1g68170-like)
- LOC101257766 (WAT1-related protein At3g28050)
- LOC101258550 (WAT1-related protein At3g30340-like)
- LOC101259517 (WAT1-related protein At5g64700-like)
- LOC101259520 (WAT1-related protein At3g30340-like)
- LOC101259539 (nodulin-related MtN21 family protein)
- LOC101261286 (WAT1-related protein At1g68170)
- LOC101261706 (WAT1-related protein At1g70260-like)
- LOC101261999 (WAT1-related protein At4g19185-like)
- LOC101262574 (nucleotide/sugar transporter family protein)
- LOC101262970 (WAT1-related protein At5g07050)
- LOC101263602 (WAT1-related protein At2g39510-like)
- LOC101264714 (WAT1-related protein At2g39510)
- LOC101267517 (WAT1-related protein At1g43650-like)
- LOC101267732 (WAT1-related protein At2g37460)
- LOC104644444 (WAT1-related protein At1g68170-like)
- Solyc02g087060
- Solyc03g005480
- Solyc04g025780
- Solyc05g005850
- Solyc05g005860
- Solyc07g006290
- Solyc07g015910
- Solyc08g075460
- Solyc08g078580
- Solyc09g089860
- Solyc10g080990
- Solyc11g005430
- Solyc12g096850
- Solyc12g098280

MapMan bin: Solute transport > carrier-mediated transport > DMT superfamily > solute transporter (UmamiT)
Identifier: 24.2.1.5
Parent bin: Solute transport > carrier-mediated transport > DMT superfamily
